Organism: Leersia perrieri. Proteins placed by automatic annotation (unreviewed entries).

Sub-pathway: L-threonine from L-aspartate
Step 1 of 5: aspartate kinase (EC 2.7.2.4). Genes: LPERR01G37150 (A0A0D9V9T6), LPERR03G34990 (A0A0D9W1F2), LPERR07G09360 (A0A0D9WXU8)
  L-aspartate + ATP = 4-phospho-L-aspartate + ADP [RHEA:23776]
Step 1 of 5: aspartate kinase (EC 2.7.2.4); homoserine dehydrogenase (EC 1.1.1.3). Genes: LPERR08G09600 (A0A0D9X6X7), LPERR09G02970 (A0A0D9XC56)
  L-aspartate + ATP = 4-phospho-L-aspartate + ADP [RHEA:23776]
  L-homoserine + NAD(+) = L-aspartate 4-semialdehyde + NADH + H(+) [RHEA:15757]
  L-homoserine + NADP(+) = L-aspartate 4-semialdehyde + NADPH + H(+) [RHEA:15761]
Step 2 of 5: aspartate-semialdehyde dehydrogenase (EC 1.2.1.11). Genes: LPERR03G29400 (A0A0D9VZA8)
  L-aspartate 4-semialdehyde + phosphate + NADP(+) = 4-phospho-L-aspartate + NADPH + H(+) [RHEA:24284]
Step 3 of 5: homoserine dehydrogenase (EC 1.1.1.3). Genes: LPERR11G01360 (A0A0D9XNL8), LPERR12G01560 (A0A0D9XWF8)
  L-homoserine + NADP(+) = L-aspartate 4-semialdehyde + NADPH + H(+) [RHEA:15761]
Step 5 of 5: threonine synthase (EC 4.2.3.1). Genes: LPERR01G23480 (A0A0D9V4G0), LPERR05G20590 (A0A0D9WJD7)
  O-phospho-L-homoserine + H2O = L-threonine + phosphate [RHEA:10840]

Pathway: L-threonine biosynthesis (amino-acid biosynthesis) in Leersia perrieri.
